# Biosynthesis of various plant secondary metabolites - Oceaniferula spumae
KEGG pathway osu00999
Organism: Oceaniferula spumae (Prokaryotes > Bacteria > Verrucomicrobiota > Oceaniferula)
The steps and any description are KEGG's general ones. This genome's genes are matched to them by orthology.
Class: Metabolism > Biosynthesis of other secondary metabolites

Reactions:
* L-Methionine => S-Adenosyl-L-methionine. Orthophosphate + Diphosphate + S-Adenosyl-L-methionine <=> ATP + L-Methionine + H2O (R00177, EC 2.5.1.6). Catalysed by S-adenosylmethionine synthetase: metK (NT6N_40150).
* cis-beta-D-Glucosyl-2-hydroxycinnamate => cis-2-Hydroxycinnamate. cis-beta-D-Glucosyl-2-hydroxycinnamate + H2O <=> cis-2-Hydroxycinnamate + D-Glucose (R04998, EC 3.2.1.21). Catalysed by beta-glucosidase: NT6N_01190.
* 3-Dehydroshikimate => 3,5-Dehydroshikimate. 3-Dehydroshikimate + NADP+ <=> 3,5-Dehydroshikimate + NADPH + H+ (R12885, EC 1.1.1.25). Catalysed by shikimate dehydrogenase: NT6N_05720.
